Phosphatidylserine biosynthesis in Pterocles gutturalis

Class: Phospholipid metabolism. Proteins placed by automatic annotation (unreviewed entries).

Member: L-serine-phosphatidylethanolamine phosphatidyltransferase (EC 2.7.8.29). Genes: N339_13190 (A0A093CDZ5)
  a 1,2-diacyl-sn-glycero-3-phosphoethanolamine + L-serine = a 1,2-diacyl-sn-glycero-3-phospho-L-serine + ethanolamine [RHEA:27606]
  1-(1Z-octadecenyl)-2-(9Z-octadecenoyl)-sn-glycero-3-phosphoethanolamine + L-serine = 1-(1Z-octadecenyl)-2-(9Z-octadecenoyl)-sn-glycero-3-phospho-L-serine + ethanolamine [RHEA:41600]
  1-hexadecanoyl-2-(9Z-octadecenoyl)-sn-glycero-3-phosphoethanolamine + L-serine = 1-hexadecanoyl-2-(9Z-octadecenoyl)-sn-glycero-3-phospho-L-serine + ethanolamine [RHEA:41484]
  1-octadecanoyl-2-(9Z-octadecenoyl)-sn-glycero-3-phosphoethanolamine + L-serine = 1-octadecanoyl-2-(9Z-octadecenoyl)-sn-glycero-3-phospho-L-serine + ethanolamine [RHEA:40795]
  1-(1Z-octadecenyl)-2-(4Z,7Z,10Z,13Z,16Z,19Z-docosahexaenoyl)-sn-glycero-3-phosphoethanolamine + L-serine = 1-(1Z-octadecenyl)-2-(4Z,7Z,10Z,13Z,16Z,19Z-docosahexaenoyl)-sn-glycero-3-phospho-L-serine + ethanolamine [RHEA:41496]
  1-octadecanoyl-2-(5Z,8Z,11Z,14Z)-eicosatetraenoyl-sn-glycero-3-phosphoethanolamine + L-serine = 1-octadecanoyl-2-(5Z,8Z,11Z,14Z)-eicosatetraenoyl-sn-glycero-3-phosphoserine + ethanolamine [RHEA:41500]
  1-octadecanoyl-2-(4Z,7Z,10Z,13Z,16Z,19Z-docosahexaenoyl)-sn-glycero-3-phosphoethanolamine + L-serine = 1-octadecanoyl-2-(4Z,7Z,10Z,13Z,16Z,19Z-docosahexaenoyl)-sn-glycero-3-phosphoserine + ethanolamine [RHEA:41492]
  1-hexadecanoyl-2-(4Z,7Z,10Z,13Z,16Z,19Z-docosahexaenoyl)-sn-glycero-3-phosphoethanolamine + L-serine = 1-hexadecanoyl-2-(4Z,7Z,10Z,13Z,16Z,19Z-docosahexaenoyl)-sn-glycero-3-phosphoserine + ethanolamine [RHEA:41488]
  1-(1Z-octadecenyl)-2-(5Z,8Z,11Z,14Z- eicosatetraenoyl)-sn-glycero-3-phosphoethanolamine + L-serine = 1-(1Z-octadecenyl)-2-(5Z,8Z,11Z,14Z-eicosatetraenoyl)-sn-glycero-3-phospho-L-serine + ethanolamine [RHEA:41604]
Member: L-serine-phosphatidylethanolamine phosphatidyltransferase (EC 2.7.8.29). Genes: N339_02344 (A0A093BV56)
  a 1,2-diacyl-sn-glycero-3-phosphoethanolamine + L-serine = a 1,2-diacyl-sn-glycero-3-phospho-L-serine + ethanolamine [RHEA:27606]
  a 1,2-diacyl-sn-glycero-3-phosphocholine + L-serine = a 1,2-diacyl-sn-glycero-3-phospho-L-serine + choline [RHEA:45088]
